MapMan bin: Amino acid metabolism > biosynthesis > serine family > cysteine > O-acetylserine sulfydrylase (OASS)
Species: Trochodendron aralioides
Database: MapMan bin assignment (PLAZA 5.0)
Identifier: 4.1.4.2.2
Parent bin: Amino acid metabolism > biosynthesis > serine family > cysteine

Genes assigned to this bin (3):
- TAR365G0342
- TAR633G2307
- TAR633G2739
